ABC transporters - Zeus faber (John dory)
KEGG pathway zfa02010
Organism: Zeus faber (John dory) (Eukaryotes > Animals > Fishes > Zeiformes)
Projected from a reference pathway through KEGG orthologs, so not all of it need apply to this organism.
Only part of this genome's gene assignments is listed here.
Class: Environmental Information Processing > Membrane transport

Genes:
  abcc8 (307231421): ATP-binding cassette subfamily C (CFTR/MRP) member 8 [K05032]
  abcb4 (307233400): ATP-binding cassette, subfamily B (MDR/TAP), member 1 [K05658; EC 7.6.2.2]
  abcb7 (307235476): ATP-binding cassette, subfamily B (MDR/TAP), member 7 [K05662]
  abcc6a (307229635): ATP-binding cassette, subfamily C (CFTR/MRP), member 1 [K05665; EC 7.6.2.3]
  abcc1 (307236636): ATP-binding cassette, subfamily C (CFTR/MRP), member 1 [K05665; EC 7.6.2.3]
  abcc3 (307245519): ATP-binding cassette, subfamily C (CFTR/MRP), member 3 [K05667]
  abcc4 (307243649): ATP-binding cassette, subfamily C (CFTR/MRP), member 4 [K05673]
  abcd2 (307246698): ATP-binding cassette, subfamily D (ALD), member 2 [K05676; EC 7.6.2.4]
  abcd3a (307245167): ATP-binding cassette, subfamily D (ALD), member 3 [K05677; EC 7.6.2.4]
  abcd4 (307227567): ATP-binding cassette, subfamily D (ALD), member 4 [K05678; EC 7.6.2.8]
  LOC307235069 (307235069): ATP-binding cassette, subfamily G (WHITE), member 4 [K05680]
  abcg4a (307240146): ATP-binding cassette, subfamily G (WHITE), member 4 [K05680]
